# Cationic antimicrobial peptide (CAMP) resistance - Legionella longbeachae
KEGG pathway llo01503
Organism: Legionella longbeachae (Prokaryotes > Bacteria > other Gammaproteobacteria > Legionella)
Projected from a reference pathway through KEGG orthologs, so not all of it need apply to this organism.
Class: Human Diseases > Drug resistance: antimicrobial

[Interactions and regulation (reference wiring, genes placed by orthology)]
* proA/LLO_2670 [lasB] inhibits LL-37.
* cpxA activates cpxR.
* cpxR induces expression of amiB, LLO_1815 [ldtA_B_C_E], htrA and dsbA.
* acrA group (acrA, LLO_0535 [acrA], LLO_0546 [acrA], LLO_2799 [acrA]) binds lmxF group (lmxF, LLO_0534 [acrB], LLO_0547 [acrB], LLO_0819 [acrB], LLO_2800 [acrB]).
* The complex of acrA group + lmxF group binds tolC/LLO_0129 [tolC].
* lpxA activates KDO2-lipid A.

[Genes]
* LLO_0052: putative Rcp protein, confers resistance to cationic antimicrobial peptides and promotes intracellular infection [K12973; EC 2.3.1.251]
* LLO_2242: putative sulfatase [K03760; EC 2.7.8.43]
* LLO_2670: putative thermolysin metallopeptidase [K01399; EC 3.4.24.26]
* proA (LLO_2721): zinc metalloproteinase precursor [K01399; EC 3.4.24.26]
* cpxA (LLO_1782): Sensor histidine kinase [K07640; EC 2.7.13.3]
* cpxR (LLO_1781): transcriptional regulatory protein CpxR [K07662]
* amiB (LLO_0354): N-acetylmuramoyl-L-alanine amidase [K01448; EC 3.5.1.28]
* LLO_1815: hypothetical protein [K19236]
* htrA (LLO_2348): periplasmic serine protease Do; heat shock protein HtrA [K04771; EC 3.4.21.107]
* dsbA (LLO_3286): thiol:disulfide interchange protein precursor DsbA [K03673; EC 1.8.4.15]
* LLO_0535: putative membrane-fusion protein involved in transport [K03585]
* LLO_0546: putative HlyD family secretion protein [K03585]
* acrA (LLO_0820): RND efflux membrane fusion protein, acriflavin resistance protein E [K03585]
* LLO_2799: putative efflux protein [K03585]
* LLO_0534: putative cation/multidrug efflux pump [K18138]
* LLO_0547: putative multidrug efflux transporter [K18138]
* LLO_0819: putative multidrug efflux transporter [K18138]
* LLO_2800: putative integral membrane protein, AcrB/AcrD/AcrF family [K18138]
* lmxF (LLO_3410): putative multidrug efflux pump [K18138]
* LLO_0129: putative outer membrane efflux protein [K12340]
* tolC (LLO_0806): putative outer membrane protein TolC [K12340]
* lpxA (LLO_2684): UDP-N-acetylglucosamine acyltransferase [K00677; EC 2.3.1.129]
